Tricarboxylic acid cycle in Acinetobacter vivianii

Class: Carbohydrate metabolism. Proteins placed by automatic annotation (unreviewed entries).

Sub-pathway: succinate from succinyl-CoA (ligase route)
Step 1 of 1: succinate--CoA ligase (ADP-forming) (EC 6.2.1.5); succinate--CoA ligase (GDP-forming) (EC 6.2.1.4). Genes: sucD (F892_02862, N9NFU1), sucC (F892_02863, N9Q0E7)
  succinate + ATP + CoA = succinyl-CoA + ADP + phosphate [RHEA:17661]
  GTP + succinate + CoA = succinyl-CoA + GDP + phosphate [RHEA:22120]

Sub-pathway: fumarate from succinate (eukaryal route)
Step 1 of 1: succinate dehydrogenase (EC 1.3.5.1). Genes: F892_02868 (N9Q0F3)
  a quinone + succinate = fumarate + a quinol [RHEA:40523]

Sub-pathway: (S)-malate from fumarate
Step 1 of 1: fumarate hydratase (EC 4.2.1.2). Genes: fumC (F892_01577, N9Q7C8)
  (S)-malate = fumarate + H2O [RHEA:12460]

Sub-pathway: oxaloacetate from (S)-malate (quinone route)
Step 1 of 1: malate dehydrogenase (quinone) (EC 1.1.5.4). Genes: mqo (F892_00726, N9NKF0)
  (S)-malate + a quinone = a quinol + oxaloacetate [RHEA:46012]

Sub-pathway: isocitrate from oxaloacetate
Step 1 of 2: citrate synthase (unknown stereospecificity) (EC 2.3.3.16); citrate (Si)-synthase (EC 2.3.3.1). Genes: F892_02872 (N8WEL9)
  oxaloacetate + acetyl-CoA + H2O = citrate + CoA + H(+) [RHEA:16845]
Step 1 of 2: citrate synthase (unknown stereospecificity) (EC 2.3.3.16); citrate (Si)-synthase (EC 2.3.3.1); 2-methylcitrate synthase (EC 2.3.3.5). Genes: F892_00602 (N9QC20)
  oxaloacetate + acetyl-CoA + H2O = citrate + CoA + H(+) [RHEA:16845]
  propanoyl-CoA + oxaloacetate + H2O = (2S,3S)-2-methylcitrate + CoA + H(+) [RHEA:23780]
Step 2 of 2: aconitate hydratase (EC 4.2.1.3). Genes: F892_00123 (N9Q409)
  citrate = D-threo-isocitrate [RHEA:10336]
Step 2 of 2: aconitate hydratase (EC 4.2.1.3); 2-methylisocitrate dehydratase (EC 4.2.1.99). Genes: F892_02070 (N8W8W9)
  citrate = D-threo-isocitrate [RHEA:10336]
  (2S,3R)-3-hydroxybutane-1,2,3-tricarboxylate = 2-methyl-cis-aconitate + H2O [RHEA:17941]

Not placed at a step:
Other members. Genes: F892_02869 (N8WFF9)
